Organism: Sporolactobacillus inulinus CASD. Proteins placed by automatic annotation (unreviewed entries).

Sub-pathway: 5-phospho-alpha-D-ribose 1-diphosphate from D-ribose 5-phosphate (route I)
Step 1 of 1: ribose-phosphate diphosphokinase (EC 2.7.6.1). Genes: prs (SINU_12680, A0A0U1QLE8)
  D-ribose 5-phosphate + ATP = 5-phospho-alpha-D-ribose 1-diphosphate + AMP + H(+) [RHEA:15609]

Not placed at a step:
Member: phosphopentomutase (EC 5.4.2.7). Genes: deoB (SINU_01185, A0A0U1QSF9)
  2-deoxy-alpha-D-ribose 1-phosphate = 2-deoxy-D-ribose 5-phosphate [RHEA:27658]
  alpha-D-ribose 1-phosphate = D-ribose 5-phosphate [RHEA:18793]

Pathway: 5-phospho-alpha-D-ribose 1-diphosphate biosynthesis (metabolic intermediate biosynthesis) in Sporolactobacillus inulinus CASD.
